Pentose phosphate pathway in Bartonella birtlesii LL-WM9

Class: Carbohydrate degradation. Proteins placed by automatic annotation (unreviewed entries).

Sub-pathway: D-ribose 5-phosphate from D-ribulose 5-phosphate (non-oxidative stage)
Step 1 of 1: ribose-5-phosphate isomerase (EC 5.3.1.6). Genes: rpiA (ME7_00480, J0PY45)
  aldehydo-D-ribose 5-phosphate = D-ribulose 5-phosphate [RHEA:14657]

Sub-pathway: D-glyceraldehyde 3-phosphate and beta-D-fructose 6-phosphate from D-ribose 5-phosphate and D-xylulose 5-phosphate (non-oxidative stage)
Step 2 of 3: transaldolase (EC 2.2.1.2). Genes: tal (ME7_00930, J0PUW8)
  D-sedoheptulose 7-phosphate + D-glyceraldehyde 3-phosphate = D-erythrose 4-phosphate + beta-D-fructose 6-phosphate [RHEA:17053]

Sub-pathway: D-ribulose 5-phosphate from D-glucose 6-phosphate (oxidative stage)
Step 1 of 3: glucose-6-phosphate dehydrogenase (NADP(+)) (EC 1.1.1.49); glucose-6-phosphate dehydrogenase [NAD(P)(+)] (EC 1.1.1.363). Genes: zwf (ME7_00233, J1J2E6)
  D-glucose 6-phosphate + NADP(+) = 6-phospho-D-glucono-1,5-lactone + NADPH + H(+) [RHEA:15841]
Step 2 of 3: 6-phosphogluconolactonase (EC 3.1.1.31). Genes: pgl (ME7_00234, J0YTN1)
  6-phospho-D-glucono-1,5-lactone + H2O = 6-phospho-D-gluconate + H(+) [RHEA:12556]
